Phosphatidylserine biosynthesis in Dissostichus mawsoni

Class: Phospholipid metabolism. Proteins placed by automatic annotation (unreviewed entries).

Member: L-serine-phosphatidylethanolamine phosphatidyltransferase (EC 2.7.8.29). Genes: F7725_025093 (A0A7J5XB49), F7725_018556 (A0A7J5XTE9)
  a 1,2-diacyl-sn-glycero-3-phosphoethanolamine + L-serine = a 1,2-diacyl-sn-glycero-3-phospho-L-serine + ethanolamine [RHEA:27606]
Member: L-serine-phosphatidylethanolamine phosphatidyltransferase (EC 2.7.8.29). Genes: F7725_023178 (A0A7J5Z0Y0)
  a 1,2-diacyl-sn-glycero-3-phosphoethanolamine + L-serine = a 1,2-diacyl-sn-glycero-3-phospho-L-serine + ethanolamine [RHEA:27606]
  1-octadecanoyl-2-(5Z,8Z,11Z,14Z)-eicosatetraenoyl-sn-glycero-3-phosphoethanolamine + L-serine = 1-octadecanoyl-2-(5Z,8Z,11Z,14Z)-eicosatetraenoyl-sn-glycero-3-phosphoserine + ethanolamine [RHEA:41500]
  1-(1Z-octadecenyl)-2-(9Z-octadecenoyl)-sn-glycero-3-phosphoethanolamine + L-serine = 1-(1Z-octadecenyl)-2-(9Z-octadecenoyl)-sn-glycero-3-phospho-L-serine + ethanolamine [RHEA:41600]
  1-(1Z-octadecenyl)-2-(4Z,7Z,10Z,13Z,16Z,19Z-docosahexaenoyl)-sn-glycero-3-phosphoethanolamine + L-serine = 1-(1Z-octadecenyl)-2-(4Z,7Z,10Z,13Z,16Z,19Z-docosahexaenoyl)-sn-glycero-3-phospho-L-serine + ethanolamine [RHEA:41496]
  1-octadecanoyl-2-(9Z-octadecenoyl)-sn-glycero-3-phosphoethanolamine + L-serine = 1-octadecanoyl-2-(9Z-octadecenoyl)-sn-glycero-3-phospho-L-serine + ethanolamine [RHEA:40795]
  1-hexadecanoyl-2-(9Z-octadecenoyl)-sn-glycero-3-phosphoethanolamine + L-serine = 1-hexadecanoyl-2-(9Z-octadecenoyl)-sn-glycero-3-phospho-L-serine + ethanolamine [RHEA:41484]
  1-hexadecanoyl-2-(4Z,7Z,10Z,13Z,16Z,19Z-docosahexaenoyl)-sn-glycero-3-phosphoethanolamine + L-serine = 1-hexadecanoyl-2-(4Z,7Z,10Z,13Z,16Z,19Z-docosahexaenoyl)-sn-glycero-3-phosphoserine + ethanolamine [RHEA:41488]
  1-octadecanoyl-2-(4Z,7Z,10Z,13Z,16Z,19Z-docosahexaenoyl)-sn-glycero-3-phosphoethanolamine + L-serine = 1-octadecanoyl-2-(4Z,7Z,10Z,13Z,16Z,19Z-docosahexaenoyl)-sn-glycero-3-phosphoserine + ethanolamine [RHEA:41492]
  1-(1Z-octadecenyl)-2-(5Z,8Z,11Z,14Z- eicosatetraenoyl)-sn-glycero-3-phosphoethanolamine + L-serine = 1-(1Z-octadecenyl)-2-(5Z,8Z,11Z,14Z-eicosatetraenoyl)-sn-glycero-3-phospho-L-serine + ethanolamine [RHEA:41604]
